Pathway: Toluene degradation - Kocuria rhizophila
KEGG pathway krh00623
Organism: Kocuria rhizophila (Prokaryotes > Bacteria > Actinomycetota > Kocuria)
Projected from a reference pathway through KEGG orthologs, so not all of it need apply to this organism.
Class: Metabolism > Xenobiotics biodegradation and metabolism

Reactions
* 3-Cresol => 2,3-Dihydroxytoluene. 3-Cresol + Oxygen + NADPH + H+ <=> 2,3-Dihydroxytoluene + NADP+ + H2O (R03566, EC 1.14.13.7). Catalysed by phenol 2-monooxygenase (NADPH): KRH_22060.
* 3-Chloro-2-methyldienelactone => 3-Chloro-2-methylmaleylacetate. 3-Chloro-2-methyldienelactone + H2O <=> 3-Chloro-2-methylmaleylacetate (R09220, EC 3.1.1.45). Catalysed by carboxymethylenebutenolidase: KRH_21990.
* 2-Chloro-5-methyl-cis-dienelactone => 2-Chloro-5-methylmaleylacetate. 2-Chloro-5-methyl-cis-dienelactone + H2O <=> 2-Chloro-5-methylmaleylacetate (R09222, EC 3.1.1.45). Catalysed by carboxymethylenebutenolidase: KRH_21990.
